Nucleotide Salvage Pathway in Lawsonia intracellularis PHE MN1 00
Subsystem of EMBL GEMs Lawsonia intracellularis PHE MN1 00, a genome-scale metabolic model of Lawsonia intracellularis PHE MN1 00. It holds 69 reactions and 28 genes.
The model file names no subsystems; reactions are grouped by the subsystem or pathway that their identifiers have in BiGG, VMH, KEGG or MetaCyc, so a group may be only a fragment of its pathway.

reaction | equation | compartment | EC | gene rule | PMID
Adenylate kinase | AMP + ATP <-> 2 ADP | cytosol | 2.7.4.3 | WP_011526402.1 | -
Adentylate kinase (GTP) | AMP + GTP <-> ADP + GDP | cytosol | 2.7.4.4 | WP_011526395.1 or WP_011526402.1 | -
Adenylate cyclase | ATP -> CAMP + Diphosphate | cytosol | 4.6.1.1 | - | -
3',5'-cyclic-nucleotide phosphodiesterase | CAMP + H2O -> AMP + H+ | cytosol | 3.1.4.53 | WP_011526158.1 | -
ATP amine hydrolysis (spontaneous) | ATP + H+ + H2O -> ITP + Ammonium | cytosol | 3.5.4.18 | none (spontaneous) | -
Adentylate kinase (ITP) | AMP + ITP <-> ADP + IDP | cytosol | - | WP_011526402.1 | -
Nucleoside triphosphate pyrophosphorylase (itp) | H2O + ITP -> H+ + IMP + Diphosphate | cytosol | 3.6.1.8 | WP_011526762.1 | -
5'-nucleotidase (IMP) | H2O + IMP -> Inosine + Phosphate | cytosol | 3.1.3.5 | WP_011526845.1 | -
Insosine kinase | ATP + Inosine -> ADP + H+ + IMP | cytosol | 2.7.1.73 | - | -
Cytosine deaminase | Cytosine + H+ + H2O -> Ammonium + Uracil | cytosol | 3.5.4.1 | WP_015353722.1 | -
Uracil phosphoribosyltransferase | 5-Phospho-alpha-D-ribose 1-diphosphate + Uracil -> Diphosphate + UMP | cytosol | 2.4.2.9 | WP_011526098.1 | -
5'-nucleotidase (UMP) | H2O + UMP -> Phosphate + Uridine | cytosol | 3.1.3.5 | WP_011526845.1 or WP_011527249.1 | -
UMP kinase | ATP + UMP <-> ADP + UDP | cytosol | 2.7.4.4 | WP_011526467.1 or WP_011526993.1 | -
Cytidylate kinase (CMP) | ATP + CMP <-> ADP + CDP | cytosol | 2.7.4.25 | WP_011526993.1 | -
Nucleoside-diphosphate kinase (ATP:CDP) | ATP + CDP <-> ADP + CTP | cytosol | 2.7.4.6 | WP_011526402.1 or WP_011527204.1 | -
Nucleoside triphosphate pyrophosphorylase (ctp) | CTP + H2O -> CMP + H+ + Diphosphate | cytosol | 3.6.1.8 | WP_011526247.1 | -
Ribonucleoside triphosphate reductase  CTP | CTP + Reduced thioredoxin -> DCTP + H2O + Oxidized thioredoxin | cytosol | 1.17.4.2 | WP_050812165.1 | -
Nucleoside-diphosphate kinase (ATP:dCDP) | ATP + DCDP <-> ADP + DCTP | cytosol | 2.7.4.6 | WP_011526402.1 or WP_011527204.1 | -
Nucleoside triphosphate pyrophosphorylase (dctp) | DCTP + H2O -> DCMP + H+ + Diphosphate | cytosol | 3.6.1.65 | WP_011526247.1 | -
Cytidylate kinase (dCMP) | ATP + DCMP <-> ADP + DCDP | cytosol | 2.7.4.25 | WP_011526993.1 | -
5'-nucleotidase (dCMP) | DCMP + H2O -> Deoxycytidine + Phosphate | cytosol | 3.1.3.89 | WP_011526845.1 or WP_011527249.1 | -
Pyruvate kinase(4) | CDP + H+ + Phosphoenolpyruvate -> CTP + Pyruvate | cytosol | 2.7.1.40 | WP_011527178.1 | -
Ribonucleoside-diphosphate reductase (CDP) | CDP + Reduced thioredoxin -> DCDP + H2O + Oxidized thioredoxin | cytosol | 1.17.4.1 | WP_011526452.1 or (WP_011526560.1 and WP_015353740.1) | -
Deoxyadenylate kinase | ATP + DAMP <-> ADP + DADP | cytosol | 2.7.4.3 | WP_011526402.1 or WP_015353705.1 | -
Nucleoside-diphosphate kinase (ATP:dADP) | ATP + DADP <-> ADP + DATP | cytosol | 2.7.4.6 | WP_011526402.1 or WP_011527204.1 | -
DATP amine hydrolysis (spontaneous) | DATP + H+ + H2O -> DITP + Ammonium | cytosol | - | none (spontaneous) | -
Nucleoside triphosphate pyrophosphorylase (ditp) | DITP + H2O -> DIMP + H+ + Diphosphate | cytosol | 3.6.1.66 | WP_011526762.1 | -
5'-nucleotidase (dIMP) | DIMP + H2O -> Deoxyinosine + Phosphate | cytosol | - | WP_011526845.1 | -
Purine-nucleoside phosphorylase (Deoxyinosine) | Deoxyinosine + Phosphate <-> 2-Deoxy-D-ribose 1-phosphate + Hypoxanthine | cytosol | 2.4.2.4 | - | -
Purine-nucleoside phosphorylase (Deoxyadenosine) | Deoxyadenosine + Phosphate <-> 2-Deoxy-D-ribose 1-phosphate + Adenine | cytosol | 2.4.2.1 | - | -
Thymidine phosphorylase | Phosphate + Thymidine <-> 2-Deoxy-D-ribose 1-phosphate + Thymine | cytosol | 2.4.2.4 | - | -
Adenine phosphoribosyltransferase | Adenine + 5-Phospho-alpha-D-ribose 1-diphosphate -> AMP + Diphosphate | cytosol | 2.4.2.8 | - | -
Diguanylate cyclase | 2 GTP -> 2 Diphosphate + Cyclic diguanosine monophosphate | cytosol | - | WP_011526610.1 or WP_011526687.1 or WP_011527162.1 or WP_011527225.1 | -
GTP amine hydrolysis (spontaneous) | GTP + H+ + H2O -> Ammonium + XTP | cytosol | - | none (spontaneous) | -
Nucleoside triphosphate pyrophosphorylase (xtp) | H2O + XTP -> H+ + Diphosphate + Xanthosine 5'-phosphate | cytosol | 3.6.1.66 | WP_011526762.1 | -
5'-nucleotidase (XMP) | H2O + Xanthosine 5'-phosphate -> Phosphate + Xanthosine | cytosol | 3.1.3.5 | WP_011526845.1 or WP_011527249.1 | -
Linear diguanylate phosphodiesterase | H2O + 5-Phosphoguanylyl(3->5)guanosine -> 2 GMP + H+ | cytosol | - | - | -
Guanylate kinase (GMP:ATP) | ATP + GMP <-> ADP + GDP | cytosol | 2.7.4.8 | WP_011526395.1 | -
5'-nucleotidase (GMP) | GMP + H2O -> Guanosine + Phosphate | cytosol | 3.1.3.5 | WP_011526845.1 or WP_011527249.1 | -
Guanosine kinase | ATP + Guanosine -> ADP + GMP + H+ | cytosol | 2.7.1.73 | - | -
Nucleoside-diphosphate kinase (ATP:GDP) | ATP + GDP <-> ADP + GTP | cytosol | 2.7.4.6 | WP_011526402.1 or WP_011527204.1 | -
Nucleoside-diphosphate kinase (ATP:UDP) | ATP + UDP <-> ADP + UTP | cytosol | 2.7.4.6 | WP_011526402.1 or WP_011527204.1 | -
Ribonucleoside triphosphate reductase  UTP | Reduced thioredoxin + UTP -> DUTP + H2O + Oxidized thioredoxin | cytosol | 1.17.4.2 | WP_050812165.1 | -
DUTP diphosphatase | DUTP + H2O -> DUMP + H+ + Diphosphate | cytosol | 3.6.1.23 | WP_011526171.1 | -
5'-nucleotidase (dUMP) | DUMP + H2O -> Deoxyuridine + Phosphate | cytosol | 3.1.3.89 | WP_011526845.1 or WP_011527249.1 | -
Deoxyuridine kinase (ATP:Deoxyuridine) | ATP + Deoxyuridine -> ADP + DUMP + H+ | cytosol | 2.7.1.21 | - | -
Thymidylate synthase | DUMP + 5,10-Methylenetetrahydrofolate -> 7,8-Dihydrofolate + DTMP | cytosol | 2.1.1.45 | WP_011527266.1 | -
DTMP kinase | ATP + DTMP <-> ADP + DTDP | cytosol | 2.7.4.9 | WP_011526843.1 | -
Nucleoside-diphosphate kinase (ATP:dTDP) | ATP + DTDP <-> ADP + DTTP | cytosol | 2.7.4.6 | WP_011526402.1 or WP_011527204.1 | -
5'-nucleotidase (dTMP) | DTMP + H2O -> Phosphate + Thymidine | cytosol | 3.1.3.89 | WP_011526845.1 or WP_011527249.1 | -
Uridylate kinase (dUMP) | ATP + DUMP <-> ADP + DUDP | cytosol | 2.7.4.9 | WP_011526993.1 | -
Nucleoside-diphosphate kinase (ATP:dUDP) | ATP + DUDP <-> ADP + DUTP | cytosol | 2.7.4.6 | WP_011526402.1 or WP_011527204.1 | -
Nicotinate-nucleotide adenylyltransferase | ATP + H+ + Nicotinate D-ribonucleotide <-> Deamino-NAD+ + Diphosphate | cytosol | 2.7.7.18 | WP_011526145.1 | -
5'-nucleotidase (CMP) | CMP + H2O -> Cytidine + Phosphate | cytosol | 3.1.3.91 | WP_011526845.1 or WP_011527249.1 | -
5'-nucleotidase (dAMP) | DAMP + H2O -> Deoxyadenosine + Phosphate | cytosol | 3.1.3.89 | WP_011526845.1 or WP_011527249.1 | -
5'-nucleotidase (AMP) | AMP + H2O -> Adenosine + Phosphate | cytosol | 3.1.3.5 | WP_011526845.1 or WP_011527249.1 | -
Adenosine kinase | Adenosine + ATP -> ADP + AMP + H+ | cytosol | 2.7.1.74 | WP_011526402.1 or WP_011526863.1 | -
Nucleoside triphosphate pyrophosphorylase (gtp) | GTP + H2O -> GMP + H+ + Diphosphate | cytosol | 3.6.1.8 | WP_011526247.1 or WP_011526662.1 | -
Pyruvate kinase(2) | H+ + Phosphoenolpyruvate + UDP -> Pyruvate + UTP | cytosol | 2.7.1.40 | WP_011527178.1 | -
Pyruvate kinase(3) | GDP + H+ + Phosphoenolpyruvate -> GTP + Pyruvate | cytosol | 2.7.1.40 | WP_011527178.1 | -
Ribonucleoside-diphosphate reductase (ADP) | ADP + Reduced thioredoxin -> DADP + H2O + Oxidized thioredoxin | cytosol | 1.17.4.1 | WP_011526452.1 or (WP_011526560.1 and WP_015353740.1) | -
Ribonucleoside-diphosphate reductase (GDP) | GDP + Reduced thioredoxin -> DGDP + H2O + Oxidized thioredoxin | cytosol | 1.17.4.1 | WP_011526452.1 or (WP_011526560.1 and WP_015353740.1) | -
Deoxyguanylate kinase (dGMP:ATP) | ATP + DGMP <-> ADP + DGDP | cytosol | 2.7.4.8 | WP_011526395.1 | -
Nucleoside-diphosphate kinase (ATP:dGDP) | ATP + DGDP <-> ADP + DGTP | cytosol | 2.7.4.6 | WP_011526402.1 or WP_011527204.1 | -
Nucleoside triphosphate pyrophosphorylase (dgtp) | DGTP + H2O -> DGMP + H+ + Diphosphate | cytosol | 3.6.1.19 | WP_011526247.1 or WP_011526662.1 | -
5'-nucleotidase (dGMP) | DGMP + H2O -> Deoxyguanosine + Phosphate | cytosol | 3.1.3.89 | WP_011526845.1 or WP_011527249.1 | -
Ribonucleoside-diphosphate reductase (UDP) | Reduced thioredoxin + UDP -> DUDP + H2O + Oxidized thioredoxin | cytosol | 1.17.4.1 | WP_011526452.1 or (WP_011526560.1 and WP_015353740.1) | -
Ribonucleoside triphosphate reductase  ATP | ATP + Reduced thioredoxin -> DATP + H2O + Oxidized thioredoxin | cytosol | 1.17.4.2 | WP_050812165.1 | -
Ribonucleoside triphosphate reductase  GTP | GTP + Reduced thioredoxin -> DGTP + H2O + Oxidized thioredoxin | cytosol | 1.17.4.2 | WP_050812165.1 | -